Organism: Chryseobacterium polytrichastri. Proteins placed by automatic annotation (unreviewed entries).

Member: UDP-glucose 4-epimerase (EC 5.1.3.2). Genes: SAMN05444267_1002150 (A0A1M6R0T0)
  UDP-alpha-D-glucose = UDP-alpha-D-galactose [RHEA:22168]

Pathway: galactose metabolism (carbohydrate metabolism) in Chryseobacterium polytrichastri.
